# Protein biosynthesis > ribosome biogenesis > rRNA biosynthesis > post-transcriptional rRNA modification > methylation > C/D small nucleolar ribonucleoprotein (snoRNP) rRNA methylation complex > snoRNP scaffold component Nop56

Organism: Brassica napus
Source: MapMan bin assignment (PLAZA 5.0)

Genes assigned to this bin (5):
- C02p55460
- C03p45900
- A02p36500
- C06p10990
- A03p37840

Identifier: 17.1.1.2.1.5.2
Parent bin: Protein biosynthesis > ribosome biogenesis > rRNA biosynthesis > post-transcriptional rRNA modification > methylation > C/D small nucleolar ribonucleoprotein (snoRNP) rRNA methylation complex
